# TGFBI
Organism: Pan troglodytes

Receptors in cell-cell communication lists:
STAB1: listed by ConnectomeDB2025; inferred from the human pair; PMID 36325910
STAB2: listed by ConnectomeDB2025; inferred from the human pair; PMID 36325910